(R)-mevalonate biosynthesis in Apteryx mantelli

Class: Metabolic intermediate biosynthesis. Proteins placed by automatic annotation (unreviewed entries).

Sub-pathway: (R)-mevalonate from acetyl-CoA
Step 2 of 3: hydroxymethylglutaryl-CoA synthase (EC 2.3.3.10). Genes: HMGCS1 (A0A8B7JZK8)
  acetoacetyl-CoA + acetyl-CoA + H2O = (3S)-3-hydroxy-3-methylglutaryl-CoA + CoA + H(+) [RHEA:10188]
